Succinyl-CoA degradation in Aspergillus ellipticus CBS 707.79

Class: Ketone metabolism. Proteins placed by automatic annotation (unreviewed entries).

Sub-pathway: acetoacetyl-CoA from succinyl-CoA
Step 1 of 1: 3-oxoacid CoA-transferase (EC 2.8.3.5). Genes: BO71DRAFT_453098 (A0A319CXA5), BO71DRAFT_441394 (A0A319D9Q3), BO71DRAFT_365304 (A0A319DBS3)
  a 3-oxo acid + succinyl-CoA = a 3-oxoacyl-CoA + succinate [RHEA:24564]
